Peptidoglycan biosynthesis in Denitromonas halophila

Class: Cell wall biogenesis. Proteins placed by automatic annotation (unreviewed entries).

Member: D-alanine--D-alanine ligase (EC 6.3.2.4). Genes: ddl (FHP91_11265, A0A557QSZ9)
  2 D-alanine + ATP = D-alanyl-D-alanine + ADP + phosphate + H(+) [RHEA:11224]
Member: UDP-N-acetylmuramate dehydrogenase (EC 1.3.1.98). Genes: murB (FHP91_11270, A0A557QSZ3), murB (FHP91_04520, A0A557R1A3)
  UDP-N-acetyl-alpha-D-muramate + NADP(+) = UDP-N-acetyl-3-O-(1-carboxyvinyl)-alpha-D-glucosamine + NADPH + H(+) [RHEA:12248]
Member: glutamate racemase (EC 5.1.1.3). Genes: murI (FHP91_01590, A0A557R2Q0)
  L-glutamate = D-glutamate [RHEA:12813]
Member: UDP-N-acetylmuramoyl-L-alanine--D-glutamate ligase (EC 6.3.2.9). Genes: murD (FHP91_11290, A0A557QSX9)
  UDP-N-acetyl-alpha-D-muramoyl-L-alanine + D-glutamate + ATP = UDP-N-acetyl-alpha-D-muramoyl-L-alanyl-D-glutamate + ADP + phosphate + H(+) [RHEA:16429]
Member: UDP-N-acetylglucosamine 1-carboxyvinyltransferase (EC 2.5.1.7). Genes: murA (FHP91_07295, A0A557QX27)
  phosphoenolpyruvate + UDP-N-acetyl-alpha-D-glucosamine = UDP-N-acetyl-3-O-(1-carboxyvinyl)-alpha-D-glucosamine + phosphate [RHEA:18681]
Member: UDP-N-acetylmuramate--L-alanine ligase (EC 6.3.2.8). Genes: murC (FHP91_11275, A0A557QSY0)
  UDP-N-acetyl-alpha-D-muramate + L-alanine + ATP = UDP-N-acetyl-alpha-D-muramoyl-L-alanine + ADP + phosphate + H(+) [RHEA:23372]
Member: UDP-N-acetylmuramoyl-L-alanyl-D-glutamate--2,6-diaminopimelate ligase (EC 6.3.2.13). Genes: murE (FHP91_11305, A0A557QT82)
  UDP-N-acetyl-alpha-D-muramoyl-L-alanyl-D-glutamate + meso-2,6-diaminopimelate + ATP = UDP-N-acetyl-alpha-D-muramoyl-L-alanyl-gamma-D-glutamyl-meso-2,6-diaminopimelate + ADP + phosphate + H(+) [RHEA:23676]
Member: peptidoglycan glycosyltransferase (EC 2.4.99.28). Genes: ftsW (FHP91_11285, A0A557QSZ2), FHP91_07980 (A0A557QXG1), rodA (FHP91_05385, A0A557R1X5), mtgA (FHP91_01460, A0A557R2M3)
  [GlcNAc-(1->4)-Mur2Ac(oyl-L-Ala-gamma-D-Glu-L-Lys-D-Ala-D-Ala)](n)-di-trans,octa-cis-undecaprenyl diphosphate + beta-D-GlcNAc-(1->4)-Mur2Ac(oyl-L-Ala-gamma-D-Glu-L-Lys-D-Ala-D-Ala)-di-trans,octa-cis-undecaprenyl diphosphate = [GlcNAc-(1->4)-Mur2Ac(oyl-L-Ala-gamma-D-Glu-L-Lys-D-Ala-D-Ala)](n+1)-di-trans,octa-cis-undecaprenyl diphosphate + di-trans,octa-cis-undecaprenyl diphosphate + H(+) [RHEA:23708]
Member: UDP-N-acetylmuramoyl-tripeptide--D-alanyl-D-alanine ligase (EC 6.3.2.10). Genes: murF (FHP91_11300, A0A557QSX7)
  D-alanyl-D-alanine + UDP-N-acetyl-alpha-D-muramoyl-L-alanyl-gamma-D-glutamyl-meso-2,6-diaminopimelate + ATP = UDP-N-acetyl-alpha-D-muramoyl-L-alanyl-gamma-D-glutamyl-meso-2,6-diaminopimeloyl-D-alanyl-D-alanine + ADP + phosphate + H(+) [RHEA:28374]
Member: phospho-N-acetylmuramoyl-pentapeptide-transferase (EC 2.7.8.13). Genes: mraY (FHP91_11295, A0A557QSX8)
  UDP-N-acetyl-alpha-D-muramoyl-L-alanyl-gamma-D-glutamyl-meso-2,6-diaminopimeloyl-D-alanyl-D-alanine + di-trans,octa-cis-undecaprenyl phosphate = di-trans,octa-cis-undecaprenyl diphospho-N-acetyl-alpha-D-muramoyl-L-alanyl-D-glutamyl-meso-2,6-diaminopimeloyl-D-alanyl-D-alanine + UMP [RHEA:28386]
Member: undecaprenyldiphospho-muramoylpentapeptide beta-N-acetylglucosaminyltransferase (EC 2.4.1.227). Genes: murG (FHP91_11280, A0A557QSY1)
  di-trans,octa-cis-undecaprenyl diphospho-N-acetyl-alpha-D-muramoyl-L-alanyl-D-glutamyl-meso-2,6-diaminopimeloyl-D-alanyl-D-alanine + UDP-N-acetyl-alpha-D-glucosamine = di-trans,octa-cis-undecaprenyl diphospho-[N-acetyl-alpha-D-glucosaminyl-(1->4)]-N-acetyl-alpha-D-muramoyl-L-alanyl-D-glutamyl-meso-2,6-diaminopimeloyl-D-alanyl-D-alanine + UDP + H(+) [RHEA:31227]
Other members. Genes: FHP91_16755 (A0A557QKI9), ftsI (FHP91_11310, A0A557QSY6), FHP91_06415 (A0A557QYP5), murJ (FHP91_06885, A0A557QYY6), FHP91_05395 (A0A557R1P4), mrdA (FHP91_05380, A0A557R1Q0)
